Organism: Pheucticus melanocephalus. Proteins placed by automatic annotation (unreviewed entries).

Sub-pathway: 7,8-dihydroneopterin triphosphate from GTP
Step 1 of 1: GTP cyclohydrolase I (EC 3.5.4.16). Genes: Gch1 (PHEMEL_R12041, A0A7K7DCJ4)
  GTP + H2O = 7,8-dihydroneopterin 3'-triphosphate + formate + H(+) [RHEA:17473]

Pathway: 7,8-dihydroneopterin triphosphate biosynthesis (cofactor biosynthesis) in Pheucticus melanocephalus.
